L-leucine biosynthesis in [Clostridium] hylemonae DSM 15053

Class: Amino-acid biosynthesis. Proteins placed by automatic annotation (unreviewed entries).

Sub-pathway: L-leucine from 3-methyl-2-oxobutanoate
Step 1 of 4: 2-isopropylmalate synthase (EC 2.3.3.13). Genes: leuA (CLOHYLEM_04182, C0BWJ9)
  3-methyl-2-oxobutanoate + acetyl-CoA + H2O = (2S)-2-isopropylmalate + CoA + H(+) [RHEA:21524]
Step 2 of 4: 3-isopropylmalate dehydratase (EC 4.2.1.33). Genes: leuD (CLOHYLEM_05198, C0BZF8), leuC (CLOHYLEM_05199, C0BZF9)
  (2R,3S)-3-isopropylmalate = (2S)-2-isopropylmalate [RHEA:32287]
Step 3 of 4: 3-isopropylmalate dehydrogenase (EC 1.1.1.85). Genes: leuB (CLOHYLEM_06581, C0C3C0)
  (2R,3S)-3-isopropylmalate + NAD(+) = 4-methyl-2-oxopentanoate + CO2 + NADH [RHEA:32271]
Step 4 of 4: branched-chain-amino-acid transaminase (EC 2.6.1.42). Genes: ilvE (CLOHYLEM_04691, C0BY04)
  L-isoleucine + 2-oxoglutarate = (S)-3-methyl-2-oxopentanoate + L-glutamate [RHEA:24801]
  L-valine + 2-oxoglutarate = 3-methyl-2-oxobutanoate + L-glutamate [RHEA:24813]
  L-leucine + 2-oxoglutarate = 4-methyl-2-oxopentanoate + L-glutamate [RHEA:18321]
